EMBL GEMs Psychroflexus torquis ATCC 700755: Aromatic Compounds Degradation, B Ketoadipate pathway
Organism: Psychroflexus torquis ATCC 700755
5 reactions and 1 gene.
The model file names no subsystems; reactions are grouped by the subsystem or pathway that their identifiers have in BiGG, VMH, KEGG or MetaCyc, so a group may be only a fragment of its pathway.

1. Dehydroshikimate dehydratase (DHSKDH), EC 4.2.1.118
   3-Dehydroshikimate -> H2O + 3,4-Dihydroxybenzoate  (cytosol)

2. Protocatechuate 3 4 dioxygenase (PCADYOX), EC 1.13.11.3
   O2 + 3,4-Dihydroxybenzoate -> 2 H+ + Cis,cis-Butadiene-1,2,4-tricarboxylate  (cytosol)

3. MUCCY kt (MUCCY_kt), EC 5.5.1.2
   H+ + Cis,cis-Butadiene-1,2,4-tricarboxylate -> 4-Carboxymuconolactone  (cytosol)

4. 3-oxoadipate enol-lactone hydrolase (OXOAEL), EC 3.1.1.24
   H2O + 5-Oxo-4,5-dihydrofuran-2-acetate -> H+ + 3-Oxoadipate  (cytosol)
   Genes: WP_015023382.1

5. 3-oxoadipate CoA-transferase (3OADPCOAT), EC 2.8.3.6
   Succinyl-CoA + 3-Oxoadipate -> 3-Oxoadipyl-CoA + Succinate  (cytosol)